Responses to stimuli: biotic stimuli and stresses

Organism: Juglans regia
Source: Plant Reactome R-JRE-9612650; GO: response to stimulus (GO:0050896)

Inferred computationally, by protein orthology, from the curated rice pathway; names of forms and residue numbers follow that pathway's proteins.

Sub-pathways:
- Recognition of fungal and bacterial pathogens and immunity response

Genes (sub-pathways included) (23): Jr01_18560, Jr05_14000, Jr05_14010, Jr05_14020, Jr05_14030, Jr08_22130, Jr08_23070, Jr10_13750, Jr11_01560, Jr11_01570, Jr11_01580, Jr14_11140, Jr14_11150, Jr14_11160, LOC108981276, LOC108986802, LOC108992985, LOC108994647, LOC108998999, LOC109011642, LOC109011643, LOC109012719, LOC109021219